Alpha-ribazole biosynthesis in Herbidospora solisilvae

Class: Nucleoside biosynthesis. Proteins placed by automatic annotation (unreviewed entries).

Sub-pathway: alpha-ribazole from 5,6-dimethylbenzimidazole
Step 1 of 2: nicotinate-nucleotide--dimethylbenzimidazole phosphoribosyltransferase (EC 2.4.2.21). Genes: cobT (GT755_25535, A0A7C9N5A6)
  5,6-dimethylbenzimidazole + nicotinate beta-D-ribonucleotide = alpha-ribazole 5'-phosphate + nicotinate + H(+) [RHEA:11196]
